# RNA processing > messenger ribonucleoparticle (mRNP) export > TREX/THO mRNP trafficking complex > THO subcomplex

Organism: Oryza brachyantha
Source: MapMan bin assignment (PLAZA 5.0)

RNA processing > messenger ribonucleoparticle (mRNP) export > TREX/THO mRNP trafficking complex > THO subcomplex > component THOC1/HPR1 (1):
LOC102706637

RNA processing > messenger ribonucleoparticle (mRNP) export > TREX/THO mRNP trafficking complex > THO subcomplex > component THOC2/Tho2 (1):
- LOC102707645 (THO complex subunit 2)

RNA processing > messenger ribonucleoparticle (mRNP) export > TREX/THO mRNP trafficking complex > THO subcomplex > component THOC3/Tex1 (1):
- LOC102703894 (THO complex subunit 3)

RNA processing > messenger ribonucleoparticle (mRNP) export > TREX/THO mRNP trafficking complex > THO subcomplex > component THOC5 (1):
- LOC102714075 (THO complex subunit 5A)

RNA processing > messenger ribonucleoparticle (mRNP) export > TREX/THO mRNP trafficking complex > THO subcomplex > component THOC6 (1):
LOC102705943

RNA processing > messenger ribonucleoparticle (mRNP) export > TREX/THO mRNP trafficking complex > THO subcomplex > component THOC7 (1):
- LOC102719978 (THO complex subunit 7B-like)

Identifier: 16.10.1.1
Parent bin: RNA processing > messenger ribonucleoparticle (mRNP) export > TREX/THO mRNP trafficking complex
Child terms with annotated genes: RNA processing > messenger ribonucleoparticle (mRNP) export > TREX/THO mRNP trafficking complex > THO subcomplex > component THOC1/HPR1 (1); RNA processing > messenger ribonucleoparticle (mRNP) export > TREX/THO mRNP trafficking complex > THO subcomplex > component THOC2/Tho2 (1); RNA processing > messenger ribonucleoparticle (mRNP) export > TREX/THO mRNP trafficking complex > THO subcomplex > component THOC3/Tex1 (1); RNA processing > messenger ribonucleoparticle (mRNP) export > TREX/THO mRNP trafficking complex > THO subcomplex > component THOC5 (1); RNA processing > messenger ribonucleoparticle (mRNP) export > TREX/THO mRNP trafficking complex > THO subcomplex > component THOC6 (1); RNA processing > messenger ribonucleoparticle (mRNP) export > TREX/THO mRNP trafficking complex > THO subcomplex > component THOC7 (1)
